Pathway: Nicotinate and nicotinamide metabolism - Tritonibacter scottomollicae
KEGG pathway tsco00760
Organism: Tritonibacter scottomollicae (Prokaryotes > Bacteria > Alphaproteobacteria > Tritonibacter)
Projected from a reference pathway through KEGG orthologs, so not all of it need apply to this organism.
Class: Metabolism > Metabolism of cofactors and vitamins

## NAD biosynthesis, aspartate => quinolinate => NAD (module M00115, complete in this genome)
Step 1: L-Aspartate => Iminoaspartate. L-Aspartate + Oxygen <=> Iminoaspartate + Hydrogen peroxide (R00481, EC 1.4.3.16). Catalysed by L-aspartate oxidase: R1T40_10860. Alternatively: L-Aspartate + NAD+ <=> Iminoaspartate + NADH + H+ (R07410, EC 1.4.1.21). Catalysed by aspartate dehydrogenase: R1T40_19610, R1T40_21765. Alternatively: L-Aspartate + NADP+ <=> Iminoaspartate + NADPH + H+ (R07407, EC 1.4.1.21). Catalysed by aspartate dehydrogenase: R1T40_19610, R1T40_21765.
Step 2: Iminoaspartate => Quinolinate. Quinolinate + 2 H2O + Orthophosphate <=> Iminoaspartate + Glycerone phosphate (R04292, EC 2.5.1.72). Catalysed by quinolinate synthase: nadA (R1T40_10865).
Step 3: Quinolinate => Nicotinate D-ribonucleotide. Nicotinate D-ribonucleotide + Diphosphate + CO2 <=> Quinolinate + 5-Phospho-alpha-D-ribose 1-diphosphate (R03348, EC 2.4.2.19). Catalysed by nicotinate-nucleotide pyrophosphorylase (carboxylating): nadC (R1T40_10855).
Step 4: Nicotinate D-ribonucleotide <=> Deamino-NAD+. ATP + Nicotinate D-ribonucleotide <=> Diphosphate + Deamino-NAD+ (R03005, EC 2.7.7.18). Catalysed by nicotinate-nucleotide adenylyltransferase: R1T40_20570.
Step 5: Deamino-NAD+ => NAD+. ATP + Deamino-NAD+ + Ammonia <=> AMP + Diphosphate + NAD+ (R00189, EC 6.3.1.5). Catalysed by NAD+ synthase: R1T40_20495.

## Further reactions
- Maleic acid <=> Fumarate (R01087, EC 5.2.1.1). Catalysed by maleate isomerase: R1T40_17825.
- Succinate semialdehyde => Succinate. Succinate semialdehyde + NAD+ + H2O <=> Succinate + NADH + H+ (R00713, EC 1.2.1.16). Catalysed by succinate-semialdehyde dehydrogenase / glutarate-semialdehyde dehydrogenase: R1T40_01625, R1T40_13755, R1T40_19660, R1T40_21715.
- Succinate semialdehyde => Succinate. Succinate semialdehyde + NADP+ + H2O <=> Succinate + NADPH + H+ (R00714, EC 1.2.1.16, 1.2.1.79). Catalysed by succinate-semialdehyde dehydrogenase / glutarate-semialdehyde dehydrogenase: R1T40_01625, R1T40_13755, R1T40_19660, R1T40_21715.
- Nicotinate D-ribonucleotide <=> Nicotinate. Nicotinate D-ribonucleotide + Diphosphate + ADP + Orthophosphate <=> Nicotinate + 5-Phospho-alpha-D-ribose 1-diphosphate + ATP + H2O + H+ (R01724, EC 6.3.4.21). Catalysed by nicotinate phosphoribosyltransferase: pncB (R1T40_17200).
- Nicotinate D-ribonucleotide => Nicotinate D-ribonucleoside. Nicotinate D-ribonucleotide + H2O <=> Nicotinate D-ribonucleoside + Orthophosphate (R03346, EC 3.1.3.5). Catalysed by 5'/3'-nucleotidase: surE (R1T40_02745).
- Nicotinate D-ribonucleoside <=> Nicotinate. Nicotinate D-ribonucleoside + Orthophosphate <=> Nicotinate + alpha-D-Ribose 1-phosphate + H+ (R02295, EC 2.4.2.1). Catalysed by purine-nucleoside phosphorylase: deoD (R1T40_12665).
- Deamino-NAD+ => Nicotinate D-ribonucleotide. Deamino-NAD+ + H2O <=> AMP + Nicotinate D-ribonucleotide (R03004, EC 3.6.1.22, 3.6.1.9). Catalysed by NAD+ diphosphatase: nudC (R1T40_13345); nucleoside triphosphate diphosphatase: mazG (R1T40_04235).
- Nicotinamide => Nicotinate. Nicotinamide + H2O <=> Nicotinate + Ammonia (R01268, EC 3.5.1.19). Catalysed by nicotinamidase/pyrazinamidase: pncA (R1T40_17190).
- NAD+ => Nicotinamide D-ribonucleotide. NAD+ + H2O <=> AMP + Nicotinamide D-ribonucleotide (R00103, EC 3.6.1.22, 3.6.1.9). Catalysed by NAD+ diphosphatase: nudC; nucleoside triphosphate diphosphatase: mazG.
- Nicotinamide D-ribonucleotide <=> NAD+. ATP + Nicotinamide D-ribonucleotide <=> Diphosphate + NAD+ (R00137, EC 2.7.7.18). Catalysed by nicotinate-nucleotide adenylyltransferase: R1T40_20570.
- NAD+ => NADP+. ATP + NAD+ <=> ADP + NADP+ (R00104, EC 2.7.1.23). Catalysed by NAD+ kinase: R1T40_07540.
- NAD+ <=> NADP+. NADPH + NAD+ <=> NADP+ + NADH (R00112, EC 1.6.1.1). Catalysed by NAD(P) transhydrogenase: sthA (R1T40_17505).
- NAD+ => Nicotinamide. NAD+ + Histone N6-acetyl-L-lysine + H2O <=> Nicotinamide + Histone-L-lysine + O-Acetyl-ADP-ribose + H+ (R10633, EC 2.3.1.286). Catalysed by NAD-dependent protein deacetylase/lipoamidase: R1T40_09065.
- NAD+ => Nicotinamide. NAD+ + Protein N6-acetyl-L-lysine + H2O <=> Nicotinamide + Protein lysine + O-Acetyl-ADP-ribose + H+ (R10634, EC 2.3.1.286). Catalysed by NAD-dependent protein deacetylase/lipoamidase: R1T40_09065.
- NAD+ <=> NADP+. NADPH + NAD+ + H+ <=> NADP+ + NADH + H+ (R13176, EC 7.1.1.1). Catalysed by proton-translocating NAD(P)+ transhydrogenase subunit alpha: R1T40_02390; proton-translocating NAD(P)+ transhydrogenase subunit beta: R1T40_02395, R1T40_21860.
- Nicotinamide D-ribonucleotide => Nicotinate D-ribonucleotide. Nicotinamide D-ribonucleotide + H2O <=> Nicotinate D-ribonucleotide + Ammonia (R02322, EC 3.5.1.42). Catalysed by nicotinamide-nucleotide amidase: R1T40_05150.
- Nicotinamide D-ribonucleotide => Nicotinamide-beta-riboside. Nicotinamide D-ribonucleotide + H2O <=> Nicotinamide-beta-riboside + Orthophosphate (R02323, EC 3.1.3.5). Catalysed by 5'/3'-nucleotidase: surE.
- Nicotinamide-beta-riboside <=> Nicotinamide. Nicotinamide-beta-riboside + Orthophosphate <=> Nicotinamide + alpha-D-Ribose 1-phosphate (R02294, EC 2.4.2.1). Catalysed by purine-nucleoside phosphorylase: deoD.

## Modules complete in this genome
- NAD biosynthesis, aspartate => quinolinate => NAD (M00115)
